Organism: Brachypodium distachyon
Source: MapMan bin assignment (PLAZA 5.0)

Genes assigned to this bin (2):
- LOC100829272 (hsp70 nucleotide exchange factor fes1)
- LOC100834539 (uncharacterized LOC100834539)

MapMan bin: Protein homeostasis > protein quality control > cytosolic  Hsp70 chaperone system > nucleotide exchange factor (FES1)
Identifier: 19.1.5.3
Parent bin: Protein homeostasis > protein quality control > cytosolic  Hsp70 chaperone system
